Chorismate biosynthesis in Methylobacterium symbioticum

Class: Metabolic intermediate biosynthesis. Proteins placed by automatic annotation (unreviewed entries).

Sub-pathway: chorismate from D-erythrose 4-phosphate and phosphoenolpyruvate
Step 2 of 7: 3-dehydroquinate synthase (EC 4.2.3.4). Genes: aroB (MET9862_04431, A0A509EI09)
  7-phospho-2-dehydro-3-deoxy-D-arabino-heptonate = 3-dehydroquinate + phosphate [RHEA:21968]
Step 3 of 7: 3-dehydroquinate dehydratase (EC 4.2.1.10). Genes: aroQ_1 (MET9862_01012, A0A509E9T5), aroQ_2 (MET9862_03276, A0A509EEA5)
  3-dehydroquinate = 3-dehydroshikimate + H2O [RHEA:21096]
Step 4 of 7: shikimate dehydrogenase (NADP(+)) (EC 1.1.1.25). Genes: aroE (MET9862_01891, A0A509EDP4)
  shikimate + NADP(+) = 3-dehydroshikimate + NADPH + H(+) [RHEA:17737]
Step 5 of 7: shikimate kinase (EC 2.7.1.71). Genes: aroK_1 (MET9862_04432, A0A509EIA4), aroK_2 (MET9862_05413, A0A509EKS4)
  shikimate + ATP = 3-phosphoshikimate + ADP + H(+) [RHEA:13121]
Step 6 of 7: 3-phosphoshikimate 1-carboxyvinyltransferase (EC 2.5.1.19). Genes: aroA (MET9862_02577, A0A509EET3)
  3-phosphoshikimate + phosphoenolpyruvate = 5-O-(1-carboxyvinyl)-3-phosphoshikimate + phosphate [RHEA:21256]
Step 7 of 7: chorismate synthase (EC 4.2.3.5). Genes: aroC (MET9862_03352, A0A509EFC5)
  5-O-(1-carboxyvinyl)-3-phosphoshikimate = chorismate + phosphate [RHEA:21020]
